Organism: Populus trichocarpa
Source: PoplarCyc Gramene table (computationally predicted pathway/genome database)

Steps:
1. H+ + 2 pyruvate => (S)-2-acetolactate + CO2 (EC 2.2.1.6)
   enzyme: acetolactate synthase, encoded by GDPS-52972, GDPS-51124, GDPS-48628, GDPS-53220, GDPS-52137
2. (S)-2-acetolactate + NADPH + H+ => (2R)-2,3-dihydroxy-3-methylbutanoate + NADP+ (EC 1.1.1.86)
   enzyme: ketol-acid reductoisomerase, encoded by GDPS-48113, GDPS-53931, GDPS-48302, GDPS-51451, GDPS-52921
3. (2R)-2,3-dihydroxy-3-methylbutanoate => 3-methyl-2-oxobutanoate + H2O (EC 4.2.1.9)
   enzyme: dihydroxy-acid dehydratase, encoded by GDPS-49028, GDPS-51987
4. L-glutamate + 3-methyl-2-oxobutanoate <=> L-valine + 2-oxoglutarate (EC 2.6.1.42)
   enzyme: branched-chain-amino-acid transaminase, encoded by GDPS-52995, GDPS-49189, GDPS-45576, GDPS-52662, GDPS-47714, GDPS-46300, GDPS-52661

Genes (19): GDPS-52972, GDPS-51124, GDPS-48628, GDPS-53220, GDPS-52137, GDPS-48113, GDPS-53931, GDPS-48302, GDPS-51451, GDPS-52921, GDPS-49028, GDPS-51987, GDPS-52995, GDPS-49189, GDPS-45576, GDPS-52662, GDPS-47714, GDPS-46300, GDPS-52661

The pathway described above is: valine biosynthesis

Identifier: VALSYN-PWY
Pathway class: L-valine Biosynthesis
Linked pathways: 3-methyl-2-oxobutanoate -> phosphopantothenate biosynthesis I -> L-alanine biosynthesis I -> leucine biosynthesis
Evidence in the reference record: experimental

Summary (from the reference record of this pathway):
All three branched-chain amino acids, leucine, isoleucine and valine, are essential amino acids, which human and animals must obtain from their diet. The biosynthesis pathways in plants are largely inferred from microbial pathways. Valine and leucine are both derived from pyruvate. Their biosynthesis shares the same initial steps. On the other hand, isoleucine is derived from threonine. However, the isoleucine biosynthesis pathway is almost parallel to valine biosynthesis, except for its first step which involves a threonine deaminase. These two pathways share four common enzymes, each enzyme has dual substrate specificity. Many steps in the branched-chain amino acid biosynthesis pathways are commercially significant targets for herbicides. They include threonine deaminase, acetolactate synthase, and ketol-acid reductoisomerase. This pathway occurs in plastids.
